A KEGG organism pathway
Organism: Siniperca chuatsi (mandarin fish) (Eukaryotes > Animals > Fishes > other Teleostei)
Derived from the reference map by orthology, which does not show that the pathway is active here.

Genes:
cdk7 (122876423): cyclin-dependent kinase 7 [K02202; EC 2.7.11.22, 2.7.11.23]
tbpl2 (122862403): TATA box-binding protein-like 2 isoform X1 [K03120]
tbpl1 (122863243): TATA box-binding protein-like 1 [K03120]
tbp (122867341): TATA-box-binding protein [K03120]
122867457: TATA-box-binding protein-like isoform X1 [K03120]
gtf2a1 (122862818): transcription initiation factor TFIIA large subunit [K03122]
gtf2a1l (122884309): transcription initiation factor TFIIA large subunit [K03122]
gtf2a2 (122878809): transcription initiation factor TFIIA small subunit [K03123]
gtf2b (122887285): transcription initiation factor TFIIB [K03124]
taf1 (122888816): transcription initiation factor TFIID subunit 1 isoform X1 [K03125; EC 2.3.1.48, 2.7.11.1]
taf12 (122881939): transcription initiation factor TFIID subunit 12 [K03126]
taf13 (122882811): transcription initiation factor TFIID subunit 13 [K03127]
taf2 (122881132): transcription initiation factor TFIID subunit 2 [K03128]
122864729: transcription initiation factor TFIID subunit 4-like isoform X1 [K03129]
122875202: transcription initiation factor TFIID subunit 4-like isoform X1 [K03129]
taf4b (122877797): transcription initiation factor TFIID subunit 4 isoform X1 [K03129]
122883586: transcription initiation factor TFIID subunit 4-like [K03129]
taf4 (122888806): transcription initiation factor TFIID subunit 4 [K03129]
taf5l (122873153): TAF5-like RNA polymerase II p300/CBP-associated factor-associated factor 65 kDa subunit 5L [K03130]
taf5 (122874018): transcription initiation factor TFIID subunit 5 [K03130]
taf6l (122870762): TAF6-like RNA polymerase II p300/CBP-associated factor-associated factor 65 kDa subunit 6L isoform X1 [K03131]
taf6 (122888852): transcription initiation factor TFIID subunit 6 isoform X1 [K03131]
taf7 (122879878): transcription initiation factor TFIID subunit 7 [K03132]
taf10 (122882755): transcription initiation factor TFIID subunit 10 isoform X1 [K03134]
taf11 (122883173): transcription initiation factor TFIID subunit 11 [K03135]
gtf2e1 (122886111): transcription initiation factor TFIIE subunit alpha [K03136]
gtf2e2 (122873192): transcription initiation factor TFIIE subunit beta [K03137]
gtf2f1 (122868470): transcription initiation factor TFIIF subunit alpha [K03138]
gtf2f2a (122879220): transcription initiation factor TFIIF subunit beta [K03139; EC 5.6.2.-]
122885477: transcription initiation factor TFIIF subunit beta [K03139; EC 5.6.2.-]
gtf2h1 (122875397): transcription initiation factor TFIIH subunit 1 [K03141]
gtf2h2 (122875927): transcription initiation factor TFIIH subunit 2 [K03142]
gtf2h3 (122876277): transcription initiation factor TFIIH subunit 3 [K03143]
gtf2h4 (122864199): transcription initiation factor TFIIH subunit 4 [K03144]
ccnh (122876047): cyclin-H isoform X1 [K06634]
mnat1 (122861500): CDK-activating kinase assembly factor MAT1 [K10842]
ercc3 (122880104): DNA excision repair protein ERCC-3 [K10843; EC 5.6.2.4]
ercc2 (122879596): DNA excision repair protein ERCC-2 [K10844; EC 5.6.2.3]
gtf2h5 (122862783): TFIIH basal transcription factor complex TTD-A subunit [K10845]
taf9 (122887730): transcription initiation factor TFIID subunit 9 [K14535]
taf8 (122882542): transcription initiation factor TFIID subunit 8 [K14649]
taf3 (122875466): transcription initiation factor TFIID subunit 3 [K14650]

Name of this pathway: Basal transcription factors - Siniperca chuatsi (mandarin fish)
KEGG pathway schu03022
Class: Genetic Information Processing > Transcription
